Virion - Rotavirus - Falco cherrug (Saker falcon)
KEGG pathway fch03271
Organism: Falco cherrug (Saker falcon) (Eukaryotes > Animals > Birds > Falconiformes)
Projected from a reference pathway through KEGG orthologs, so not all of it need apply to this organism.
Class: Genetic Information Processing > Information processing in viruses

## Genes
ITGA2 (102056680): integrin alpha-2 [K06481]
ITGB1 (102059641): integrin beta-1 isoform X1 [K05719]
